Folate Metabolism in Aliivibrio wodanis
Subsystem of EMBL GEMs Aliivibrio wodanis, a genome-scale metabolic model of Aliivibrio wodanis. It holds 11 reactions and 7 genes.
The model file names no subsystems; reactions are grouped by the subsystem or pathway that their identifiers have in BiGG, VMH, KEGG or MetaCyc, so a group may be only a fragment of its pathway.

1. Glycolaldehyde dehydrogenase (GCALDD), EC 1.2.1.21
   Glycolaldehyde + H2O + Nicotinamide adenine dinucleotide => Glycolate + 2 H+ + Nicotinamide adenine dinucleotide - reduced  (cytosol)

2. 2-amino-4-hydroxy-6-hydroxymethyldihydropteridine diphosphokinase (HPPK)
   ATP + 2 Amino 4 hydroxy 6 hydroxymethyl 7 8 dihydropteridine => AMP + H+ + 2 Amino 4 hydroxy 6 hydroxymethyl 7 8 dihydropteridine diphosphate  (cytosol)
   Genes: folK [WP_045101150_1]

3. Dihydropteroate synthase (FOLD3), EC 2.5.1.15
   4-Aminobenzoate + 2 Amino 4 hydroxy 6 hydroxymethyl 7 8 dihydropteridine diphosphate => Dihydropteroate + Diphosphate  (cytosol)

4. Methylenetetrahydrofolate dehydrogenase (NADP) (MTHFD), EC 1.5.1.5
   5,10-Methylenetetrahydrofolate + Nicotinamide adenine dinucleotide phosphate <=> 5,10-Methenyltetrahydrofolate + Nicotinamide adenine dinucleotide phosphate - reduced  (cytosol)
   Genes: AWOD_RS09805 [WP_045102556_1] or AWOD_RS09910 [WP_045102577_1]

5. Methenyltetrahydrofolate cyclohydrolase (MTHFC), EC 3.5.4.9
   H2O + 5,10-Methenyltetrahydrofolate <=> 10-Formyltetrahydrofolate + H+  (cytosol)
   Genes: AWOD_RS09805 [WP_045102556_1] or AWOD_RS09910 [WP_045102577_1]

6. Formyltetrahydrofolate deformylase (FTHFD), EC 3.5.1.10
   10-Formyltetrahydrofolate + H2O => Formate + H+ + 5,6,7,8-Tetrahydrofolate  (cytosol)
   Genes: purU [WP_045102498_1]

7. Formate-tetrahydrofolate ligase (FTHFLi), EC 6.3.4.3
   ATP + Formate + 5,6,7,8-Tetrahydrofolate => 10-Formyltetrahydrofolate + ADP + Phosphate  (cytosol)
   Genes: AWOD_RS09910 [WP_045102577_1]

8. Tetrahydrofolate aminomethyltransferase (THFAT), EC 2.1.2.10
   H2O + 5,10-Methenyltetrahydrofolate => 5-Formyltetrahydrofolate + H+  (cytosol)
   Genes: glyA [WP_045101444_1]

9. Aminomethyltransferase (FOMETRi), EC 2.1.2.10
   5-Formyltetrahydrofolate + H+ => H2O + 5,10-Methenyltetrahydrofolate  (cytosol)
   Genes: AWOD_RS11265 [WP_045102824_1]

10. 5,10-methylenetetrahydrofolate reductase (NADH) (MTHFR2), EC 1.5.1.20
   2 H+ + 5,10-Methylenetetrahydrofolate + Nicotinamide adenine dinucleotide - reduced => 5-Methyltetrahydrofolate + Nicotinamide adenine dinucleotide  (cytosol)
   Genes: metF [WP_045101094_1]

11. 5,10-methylenetetrahydrofolate reductase (NADH) (MTHFR2_1), EC 1.5.1.20
   H+ + 5,10-Methylenetetrahydrofolate + Nicotinamide adenine dinucleotide - reduced => 5-Methyltetrahydrofolate + Nicotinamide adenine dinucleotide  (cytosol)
   Genes: metF [WP_045101094_1]

Genes: AWOD_RS11265, purU, AWOD_RS09910, folK, AWOD_RS09805, metF, glyA